Organism: Cardamine hirsuta
Source: MapMan bin assignment (PLAZA 5.0)

Genes assigned to this bin (4):
CARHR260320, CARHR231310, CARHR277180, CARHR255610

MapMan bin: Nucleotide metabolism > deoxynucleotides > salvage pathway > nucleoside diphosphate kinase
Identifier: 6.3.2.4
Parent bin: Nucleotide metabolism > deoxynucleotides > salvage pathway
